Clusters of the STRING functional association network
Organism: Rhodococcus rhodochrous

Helix_turn_helix, Lux Regulon, and AAA domain: GCA_000716895_00072, GCA_000716895_00160, GCA_000716895_00331, GCA_000716895_00859, GCA_000716895_01167, GCA_000716895_01168, GCA_000716895_01660, GCA_000716895_01669, GCA_000716895_02555, GCA_000716895_02593, GCA_000716895_02781, GCA_000716895_02790, GCA_000716895_03046, GCA_000716895_04173, GCA_000716895_04271, GCA_000716895_05177, GCA_000716895_06027
Helix_turn_helix, Lux Regulon, and AAA domain: GCA_000716895_00072, GCA_000716895_00160, GCA_000716895_00331, GCA_000716895_01167, GCA_000716895_01168, GCA_000716895_01669, GCA_000716895_02593, GCA_000716895_02781, GCA_000716895_04271, GCA_000716895_05177, GCA_000716895_06027
AAA domain, and TPR repeat: GCA_000716895_01167, GCA_000716895_01168, GCA_000716895_02781, GCA_000716895_04271, GCA_000716895_06027
GMP biosynthesis, and IMP dehydrogenase activity: guaA, NCTC630_04140, guaB, guaB2, purA
Mixed, incl. Protein initiator methionine removal, and DNA polymerase alpha chain like domain: GCA_000716895_03231, map_2, GCA_000716895_03635, GCA_000716895_03636, GCA_000716895_04069
Mixed, incl. Phosphate ion transport, and Polyphosphate kinase activity: GCA_000716895_00376, GCA_000716895_02601, NCTC630_04456, NCTC630_04454, NCTC630_04453, GCA_000716895_02722, GCA_000716895_02723, GCA_000716895_02724, yycF, GCA_000716895_02726, GCA_000716895_02727, GCA_000716895_02728, GCA_000716895_02729, pstB3, phoU2, GCA_000716895_02772, GCA_000716895_02773, GCA_000716895_02924, GCA_000716895_03096, arcA_2, dedA_2, GCA_000716895_04542, GCA_000716895_05034, ppk
Phosphate ion transport, and Polyphosphate kinase activity: GCA_000716895_00376, GCA_000716895_02601, GCA_000716895_02727, GCA_000716895_02728, GCA_000716895_02729, pstB3, phoU2, GCA_000716895_02924, dedA_2, GCA_000716895_04542, GCA_000716895_05034, ppk
Phosphate ion transmembrane transport, and Phosphate transport: GCA_000716895_02727, GCA_000716895_02728, GCA_000716895_02729, pstB3, phoU2
Mixed, incl. Isopeptide bond, and Thioredoxin-like domain: NCTC630_04454, NCTC630_04453, GCA_000716895_02722, GCA_000716895_02723, GCA_000716895_02724, yycF, GCA_000716895_02726
Mixed, incl. Alkane catabolic process, and Rubredoxin: GCA_000716895_00548, GCA_000716895_00549, GCA_000716895_00550, GCA_000716895_00551, mtrA, GCA_000716895_00555, rubA, alkG, GCA_000716895_00558, steT_2, NCTC630_00081, GCA_000716895_00561, GCA_000716895_00562, manB, NCTC630_00085, GCA_000716895_00565, GCA_000716895_05707
Mostly uncharacterized, incl. GDP-mannose metabolic process, and Ribosomal small subunit binding: GCA_000716895_00548, GCA_000716895_00549, GCA_000716895_00550, GCA_000716895_00551, mtrA, NCTC630_00081, GCA_000716895_00561, GCA_000716895_00562, manB, NCTC630_00085, GCA_000716895_00565
Mixed, incl. GDP-mannose metabolic process, and Zincin-like metallopeptidase: NCTC630_00081, GCA_000716895_00561, GCA_000716895_00562, manB, NCTC630_00085, GCA_000716895_00565
Ribosomal small subunit binding, and Two-component regulatory system: GCA_000716895_00548, GCA_000716895_00549, GCA_000716895_00550, GCA_000716895_00551, mtrA
Rubredoxin, and Oxidoreductase activity, acting on paired donors, with incorporation or reduction of molecular oxygen, reduced iron-sulfur protein as one donor, and incorporation of one atom of oxygen: GCA_000716895_00555, rubA, alkG, GCA_000716895_00558, GCA_000716895_05707
Mixed, incl. Cytochrome complex assembly, and Negative regulation of cell division: GCA_000716895_01545, phoP, GCA_000716895_01547, GCA_000716895_01548, GCA_000716895_03150, GCA_000716895_04282, GCA_000716895_04283, GCA_000716895_04284, GCA_000716895_04285, GCA_000716895_04286, NCTC630_05575, GCA_000716895_04304, GCA_000716895_04305, GCA_000716895_04306, GCA_000716895_04307, GCA_000716895_04312, GCA_000716895_04313, serB_2, GCA_000716895_05747, GCA_000716895_05838
Mixed, incl. Cytochrome complex assembly, and Negative regulation of cell division: GCA_000716895_01545, phoP, GCA_000716895_01547, GCA_000716895_01548, GCA_000716895_04282, GCA_000716895_04283, GCA_000716895_04284, GCA_000716895_04285, GCA_000716895_04286, NCTC630_05575, GCA_000716895_05747, GCA_000716895_05838
Cytochrome complex assembly, and AhpC/TSA family: GCA_000716895_04283, GCA_000716895_04284, GCA_000716895_04285, GCA_000716895_04286, NCTC630_05575
Mixed, incl. Glucose / Sorbosone dehydrogenase: GCA_000716895_03150, GCA_000716895_04304, GCA_000716895_04305, GCA_000716895_04306, GCA_000716895_04307
Mixed, incl. Prohibitin homologues, and Response to hypoxia: GCA_000716895_00056, GCA_000716895_00057, GCA_000716895_00967, qmcA, GCA_000716895_01411, NCTC630_01117, GCA_000716895_01413, GCA_000716895_01967, GCA_000716895_03444, GCA_000716895_03463, GCA_000716895_04028, GCA_000716895_04406, GCA_000716895_05012, GCA_000716895_05032, GCA_000716895_05033, GCA_000716895_05035, GCA_000716895_05094, GCA_000716895_05095, GCA_000716895_05098, GCA_000716895_05099, GCA_000716895_05103, GCA_000716895_05104, GCA_000716895_05424, GCA_000716895_05619, GCA_000716895_05620, GCA_000716895_05621, GCA_000716895_06014, GCA_000716895_06015
Mixed, incl. Flavodoxin domain, and Cation transport ATPase (P-type): GCA_000716895_00056, GCA_000716895_00057, GCA_000716895_01967, GCA_000716895_03444, GCA_000716895_03463, GCA_000716895_04028, GCA_000716895_04406, GCA_000716895_05012, GCA_000716895_05032, GCA_000716895_05033, GCA_000716895_05035, GCA_000716895_05094, GCA_000716895_05095, GCA_000716895_05098, GCA_000716895_05099, GCA_000716895_05104
Mixed, incl. Flavodoxin domain, and Response to hypoxia: GCA_000716895_01967, GCA_000716895_03444, GCA_000716895_03463, GCA_000716895_04028, GCA_000716895_04406, GCA_000716895_05012, GCA_000716895_05094, GCA_000716895_05095, GCA_000716895_05098, GCA_000716895_05099, GCA_000716895_05104
Mixed, incl. Putative nucleotidyltransferase DUF294, and Response to hypoxia: GCA_000716895_03463, GCA_000716895_04028, GCA_000716895_05012, GCA_000716895_05094, GCA_000716895_05095, GCA_000716895_05099
Mixed, incl. De novo UMP biosynthetic process, and Phosphoribosyl transferase domain: GCA_000716895_01208, coaBC, rpoZ, gmk, ihf, GCA_000716895_01521, carB, GCA_000716895_01524, pyrC, pyrB, pyrR, GCA_000716895_01528, efp, GCA_000716895_02329, GCA_000716895_02767, relA, GCA_000716895_03447, GCA_000716895_04147, GCA_000716895_04558
Flavodoxin domain, and Cation transport ATPase (P-type): GCA_000716895_01967, GCA_000716895_03444, GCA_000716895_04406, GCA_000716895_05098, GCA_000716895_05104
Mixed, incl. De novo UMP biosynthetic process, and NusB family: GCA_000716895_01208, coaBC, rpoZ, ihf, GCA_000716895_01521, carB, GCA_000716895_01524, pyrC, pyrR, GCA_000716895_01528, efp
Prohibitin homologues, and NfeD-like C-terminal, partner-binding: qmcA, GCA_000716895_01411, NCTC630_01117, GCA_000716895_01413, GCA_000716895_05103
De novo UMP biosynthetic process: GCA_000716895_01208, GCA_000716895_01521, carB, GCA_000716895_01524, pyrC, pyrR
Mixed, incl. Amino acid permease, and Cytokinin biosynthesis: GCA_000716895_00809, GCA_000716895_03008, GCA_000716895_03216, NCTC630_06058, GCA_000716895_03218, GCA_000716895_03219, NCTC630_06044, GCA_000716895_03222, GCA_000716895_03223, GCA_000716895_03224, GCA_000716895_03227, proY, GCA_000716895_06002, GCA_000716895_06003, GCA_000716895_06239
Mixed, incl. Cytokinin biosynthesis, and Calcium ion binding: GCA_000716895_03216, NCTC630_06058, GCA_000716895_03218, GCA_000716895_03219, NCTC630_06044, GCA_000716895_03222, GCA_000716895_03223, GCA_000716895_03224
Mixed, incl. TAT protein transport complex, and Heme biosynthetic process: GCA_000716895_01256, GCA_000716895_01257, GCA_000716895_01418, GCA_000716895_02700, GCA_000716895_03007, GCA_000716895_03209, GCA_000716895_03357, GCA_000716895_03358, GCA_000716895_03359, GCA_000716895_03360, GCA_000716895_03565, NCTC630_00822, GCA_000716895_03567, hemE, GCA_000716895_03569, GCA_000716895_03570, GCA_000716895_03571, GCA_000716895_04658, GCA_000716895_04659, GCA_000716895_04661, GCA_000716895_04662
TAT protein transport complex, and Iron ion transmembrane transport: GCA_000716895_01256, GCA_000716895_01257, GCA_000716895_02700, GCA_000716895_03209, GCA_000716895_03357, GCA_000716895_03358, GCA_000716895_03359, GCA_000716895_03360
Heme biosynthetic process, and Anaerobic respiration: GCA_000716895_01418, GCA_000716895_03007, GCA_000716895_03565, NCTC630_00822, GCA_000716895_03567, hemE
Mixed, incl. Alkaloid catabolic process, and PmbA/TldA metallopeptidase domain 1: GCA_000716895_00043, GCA_000716895_00616, GCA_000716895_00923, GCA_000716895_00924, GCA_000716895_00925, GCA_000716895_01260, GCA_000716895_01261, GCA_000716895_01290, tldD, GCA_000716895_01292, GCA_000716895_01293, vraR_4, GCA_000716895_01353, GCA_000716895_01354, GCA_000716895_01355, GCA_000716895_01485, GCA_000716895_01887, arnC_2, GCA_000716895_02431, GCA_000716895_02454, GCA_000716895_02490, GCA_000716895_02795, GCA_000716895_03490, GCA_000716895_03713, GCA_000716895_04106, GCA_000716895_04107, GCA_000716895_04242, GCA_000716895_04243, GCA_000716895_04401, GCA_000716895_04404, GCA_000716895_04433, GCA_000716895_04588, GCA_000716895_05082, GCA_000716895_05156, GCA_000716895_05575, GCA_000716895_05576, GCA_000716895_05690, GCA_000716895_06135, GCA_000716895_06137
Mixed, incl. Alkaloid catabolic process, and PmbA/TldA metallopeptidase domain 1: GCA_000716895_00043, GCA_000716895_00616, GCA_000716895_00923, GCA_000716895_00924, GCA_000716895_00925, GCA_000716895_01260, GCA_000716895_01261, GCA_000716895_01290, tldD, GCA_000716895_01292, GCA_000716895_01293, vraR_4, GCA_000716895_01353, GCA_000716895_01354, GCA_000716895_01355, GCA_000716895_01887, arnC_2, GCA_000716895_02490, GCA_000716895_02795, GCA_000716895_04106, GCA_000716895_04107, GCA_000716895_04401, GCA_000716895_04404, GCA_000716895_04433, GCA_000716895_04588, GCA_000716895_05082, GCA_000716895_05156, GCA_000716895_05575, GCA_000716895_05576, GCA_000716895_05690
Mixed, incl. Alkaloid catabolic process, and PmbA/TldA metallopeptidase domain 1: GCA_000716895_00923, GCA_000716895_00924, GCA_000716895_00925, GCA_000716895_01260, GCA_000716895_01261, GCA_000716895_01290, tldD, GCA_000716895_01292, GCA_000716895_01293, vraR_4, GCA_000716895_01353, GCA_000716895_01354, GCA_000716895_01355, arnC_2, GCA_000716895_02490, GCA_000716895_02795, GCA_000716895_04433, GCA_000716895_05082
Mixed, incl. PmbA/TldA metallopeptidase domain 1, and Alkaloid catabolic process: GCA_000716895_00925, GCA_000716895_01260, GCA_000716895_01261, GCA_000716895_01290, tldD, GCA_000716895_01292, GCA_000716895_01293, vraR_4, GCA_000716895_01353, GCA_000716895_01354, GCA_000716895_01355, arnC_2
PmbA/TldA metallopeptidase domain 1, and Sulfite exporter TauE/SafE: GCA_000716895_01290, tldD, GCA_000716895_01292, GCA_000716895_01293, vraR_4
Mixed, incl. Creatinase/Prolidase N-terminal domain, and Helix-hairpin-helix class 2 (Pol1 family) motifs: GCA_000716895_00925, GCA_000716895_01260, GCA_000716895_01261, GCA_000716895_01355, arnC_2
Mixed, incl. Alkaloid catabolic process, and Glycerolipid catabolic process: GCA_000716895_00923, GCA_000716895_00924, GCA_000716895_02490, GCA_000716895_02795, GCA_000716895_04433, GCA_000716895_05082
Mixed, incl. Cupin domain, and Prolyl oligopeptidase, N-terminal beta-propeller domain: GCA_000716895_00043, GCA_000716895_00616, GCA_000716895_01887, GCA_000716895_04106, GCA_000716895_04107, GCA_000716895_04401, GCA_000716895_04404, GCA_000716895_04588, GCA_000716895_05156, GCA_000716895_05575, GCA_000716895_05576, GCA_000716895_05690
